Gut microbiome atlas model msp_1373: Streptomycin biosynthesis
Organism: unclassified Clostridiales 2 (metagenomic species pangenome msp_1373)
6 reactions.
The model file names no subsystems; reactions are grouped by the subsystem or pathway that their identifiers have in BiGG, VMH, KEGG or MetaCyc, so a group may be only a fragment of its pathway.

reaction | equation | compartment | EC | gene rule | PMID
ATP:D-glucose 6-phosphotransferase | ATP + D-Glucose => ADP + D-glucose-6-phosphate | cytosol | 2.7.1.1, 2.7.1.2 | - | -
1D-myo-Inositol 3-phosphate phosphahydrolase | H2O + Inositol 3-phosphate => Phosphate + H+ + L-Inositol | cytosol | 3.1.3.25 | - | -
dTTP:alpha-D-glucose-1-phosphate thymidylyltransferase | Glucose-1-phosphate + TTP <=> PPi + dTDPglucose | cytosol | 2.7.7.24, 2.7.7.33 | - | -
dTDPglucose 4,6-hydro-lyase | dTDPglucose => H2O + dTDP-4-oxo-6-deoxy-D-glucose | cytosol | 4.2.1.46 | - | -
dTDP-4-dehydro-6-deoxy-D-glucose 3,5-epimerase | dTDP-4-oxo-6-deoxy-D-glucose <=> dTDP-4-oxo-L-rhamnose | cytosol | 5.1.3.13 | - | -
dTDP-6-deoxy-L-mannose:NADP+ 4-oxidoreductase | NADPH + H+ + dTDP-4-oxo-L-rhamnose => NADP + dTDP-rhamnose | cytosol | 1.1.1.133 | - | -